Oxalate degradation in Paraburkholderia monticola

Class: Metabolic intermediate degradation. Proteins placed by automatic annotation (unreviewed entries).

Sub-pathway: CO(2) and formate from oxalate
Step 1 of 2: formyl-CoA transferase (EC 2.8.3.16). Genes: frc (CI15_29430, A0A149PDX7)
  formyl-CoA + oxalate = oxalyl-CoA + formate [RHEA:16545]
